Organism: Bradyrhizobium cytisi. Proteins placed by automatic annotation (unreviewed entries).

Sub-pathway: L-homoserine from L-aspartate
Step 1 of 3: aspartate kinase (EC 2.7.2.4). Genes: FXB38_40350 (A0A5S4W035)
  L-aspartate + ATP = 4-phospho-L-aspartate + ADP [RHEA:23776]
Step 2 of 3: aspartate-semialdehyde dehydrogenase (EC 1.2.1.11). Genes: asd (FXB38_38090, A0A5S4W295), asd (FXB38_26255, A0A5S4WJN6)
  L-aspartate 4-semialdehyde + phosphate + NADP(+) = 4-phospho-L-aspartate + NADPH + H(+) [RHEA:24284]

Sub-pathway: O-acetyl-L-homoserine from L-homoserine
Step 1 of 1: homoserine O-acetyltransferase (EC 2.3.1.31). Genes: metXA (FXB38_15370, A0A5S4WQB3)
  L-homoserine + acetyl-CoA = O-acetyl-L-homoserine + CoA [RHEA:13701]

Sub-pathway: O-succinyl-L-homoserine from L-homoserine
Step 1 of 1: homoserine O-succinyltransferase (EC 2.3.1.46). Genes: metAS (FXB38_36790, A0A5S4W3B5)
  L-homoserine + succinyl-CoA = O-succinyl-L-homoserine + CoA [RHEA:22008]

Sub-pathway: L-homocysteine from O-succinyl-L-homoserine
Step 1 of 1. Genes: metZ (FXB38_29660, A0A5S4WNV0)
  O-succinyl-L-homoserine + hydrogen sulfide = L-homocysteine + succinate [RHEA:27826]

Sub-pathway: L-methionine from L-homocysteine (MetH route)
Step 1 of 1: methionine synthase (EC 2.1.1.13). Genes: metH (FXB38_33970, A0A5S4W171)
  (6S)-5-methyl-5,6,7,8-tetrahydrofolate + L-homocysteine = (6S)-5,6,7,8-tetrahydrofolate + L-methionine [RHEA:11172]

Not placed at a step:
Other members. Genes: FXB38_00530 (A0A5S4X6W8)

Pathway: L-methionine biosynthesis via de novo pathway (amino-acid biosynthesis) in Bradyrhizobium cytisi.
